Organism: Aliidiomarina taiwanensis. Proteins placed by automatic annotation (unreviewed entries).

Sub-pathway: 2-hydroxy-3-oxobutyl phosphate from D-ribulose 5-phosphate
Step 1 of 1: 3,4-dihydroxy-2-butanone-4-phosphate synthase (EC 4.1.99.12). Genes: ribB (CWE15_07675, A0A432X254)
  D-ribulose 5-phosphate = (2S)-2-hydroxy-3-oxobutyl phosphate + formate + H(+) [RHEA:18457]

Sub-pathway: 5-amino-6-(D-ribitylamino)uracil from GTP
Step 1 of 4: GTP cyclohydrolase II (EC 3.5.4.25). Genes: ribA (CWE15_05785, A0A432X7V0)
  GTP + 4 H2O = 2,5-diamino-6-hydroxy-4-(5-phosphoribosylamino)-pyrimidine + formate + 2 phosphate + 3 H(+) [RHEA:23704]
Step 2 of 4: diaminohydroxyphosphoribosylaminopyrimidine deaminase (EC 3.5.4.26); 5-amino-6-(5-phosphoribosylamino)uracil reductase (EC 1.1.1.193). Genes: ribD (CWE15_07680, A0A432X233)
  2,5-diamino-6-hydroxy-4-(5-phosphoribosylamino)-pyrimidine + H2O + H(+) = 5-amino-6-(5-phospho-D-ribosylamino)uracil + NH4(+) [RHEA:21868]
  5-amino-6-(5-phospho-D-ribitylamino)uracil + NADP(+) = 5-amino-6-(5-phospho-D-ribosylamino)uracil + NADPH + H(+) [RHEA:17845]

Sub-pathway: riboflavin from 2-hydroxy-3-oxobutyl phosphate and 5-amino-6-(D-ribitylamino)uracil
Step 1 of 2: 6,7-dimethyl-8-ribityllumazine synthase (EC 2.5.1.78). Genes: ribH (CWE15_08170, A0A432X1A1)
  (2S)-2-hydroxy-3-oxobutyl phosphate + 5-amino-6-(D-ribitylamino)uracil = 6,7-dimethyl-8-(1-D-ribityl)lumazine + phosphate + 2 H2O + H(+) [RHEA:26152]

Pathway: riboflavin biosynthesis (cofactor biosynthesis) in Aliidiomarina taiwanensis.
